CMP-3-deoxy-D-manno-octulosonate biosynthesis in Pseudomonas cerasi

Class: Nucleotide-sugar biosynthesis. Proteins placed by automatic annotation (unreviewed entries).

Sub-pathway: CMP-3-deoxy-D-manno-octulosonate from 3-deoxy-D-manno-octulosonate and CTP
Step 1 of 1: 3-deoxy-manno-octulosonate cytidylyltransferase (EC 2.7.7.38). Genes: kdsB (PL963_01525, A0A193SLN5)
  3-deoxy-alpha-D-manno-oct-2-ulosonate + CTP = CMP-3-deoxy-beta-D-manno-octulosonate + diphosphate [RHEA:23448]
